L-arginine degradation via AST pathway in Vitreimonas silvestris

Class: Amino-acid degradation. Proteins placed by automatic annotation (unreviewed entries).

Sub-pathway: L-glutamate and succinate from L-arginine
Step 2 of 5: N-succinylarginine dihydrolase (EC 3.5.3.23). Genes: astB (DSM104635_02380, A0A6I6MN84)
  N(2)-succinyl-L-arginine + 2 H2O + 2 H(+) = N(2)-succinyl-L-ornithine + 2 NH4(+) + CO2 [RHEA:19533]
